Organism: Panicum hallii
Source: MapMan bin assignment (PLAZA 5.0)

Genes assigned to this bin (1):
- Pahal.2G025300

MapMan bin: Photosynthesis > photophosphorylation > photosystem I > PS-I complex > component PsaK
Identifier: 1.1.4.2.11
Parent bin: Photosynthesis > photophosphorylation > photosystem I > PS-I complex
